Campylobacter jejuni subsp. jejuni 14980A
=========================================

Carbohydrate-active enzymes of this genome, by CAZy family (locus or protein name [GenBank protein]).
Taxonomy ID: 32022
Lineage: cellular organisms; Bacteria; Pseudomonadati; Campylobacterota; Epsilonproteobacteria; Campylobacterales; Campylobacteraceae; Campylobacter; Campylobacter jejuni
Glycoside Hydrolases (GH) in 3 proteins; GlycosylTransferases (GT) in 26 proteins; Carbohydrate Esterases (CE) in 1 proteins; Carbohydrate-Binding Modules (CBM) in 1 proteins

GH23
  CJ14980A_0767 (SlT) [AOH51816.1]
GH23+CBM50
  CJ14980A_0598 (MltD) [AOH51657.1]
GH73
  CJ14980A_1510 [AOH52519.1]
GT2
  CJ14980A_1148 (WaaV) [AOH52171.1]
  CJ14980A_1131 (PglI) [AOH52154.1]
  CJ14980A_1139 [AOH52162.1]
  CJ14980A_1427 [AOH52439.1]
  CJ14980A_1141 [AOH52164.1]
GT2+GT2
  CJ14980A_1138 [AOH52161.1]
GT4
  CJ14980A_1130 (PglJ) [AOH52153.1]
  CJ14980A_1132 (PglH) [AOH52155.1]
  CJ14980A_1128 (PglA) [AOH52151.1]
GT8
  CJ14980A_1426 [AOH52438.1]
GT9
  CJ14980A_1149 (WaaF) [AOH52172.1]
  CJ14980A_1136 (WaaC) [AOH52159.1]
GT19
  CJ14980A_0251 (LpxB) [AOH51335.1]
GT28
  CJ14980A_1046 (MurG) [AOH52070.1]
GT30
  CJ14980A_0651 (KdtA) [AOH51706.1]
GT42
  CJ14980A_1142 (CstI) [AOH52165.1]
GT51
  CJ14980A_0465 (PbpA) [AOH51529.1]
GT66
  CJ14980A_1129 (PglB) [AOH52152.1]
GT82
  CJ14980A_1140 [AOH52163.1]
  CJ14980A_1145 [AOH52168.1]
GT107+GT107
  CJ14980A_1400 (KpsC) [AOH52412.1]
GT119
  CJ14980A_1276 (RodA) [AOH52297.1]
  CJ14980A_1045 (FtsW) [AOH52069.1]
GTnc
  CJ14980A_1506 [AOH52515.1]
  CJ14980A_1301 (PseG) [AOH52319.1]
  CJ14980A_1428 [AOH52440.1]
CE11
  CJ14980A_0123 (LpxC) [AOH51211.1]